A KEGG organism pathway
Organism: Capra hircus (goat) (Eukaryotes > Animals > Mammals > Artiodactyla)
Derived from the reference map by orthology, which does not show that the pathway is active here.

[Interactions and regulation (reference wiring, genes placed by orthology)]
MYC induces expression of CCND2.
ITGAL/ITGB2 binds ICAM1.
ICAM1 activates HRAS/KRAS/NRAS.
HRAS/KRAS/NRAS activates MAP2K1/MAP2K2.
MAP2K1/MAP2K2 activates MAPK1/MAPK3.
ICAM1 binds ITGAL/ITGB2.
CALR indirectly activates Calcium cation.
Calcium cation activates PPP3CA group (PPP3CA, PPP3CC, PPP3CB, PPP3R2, PPP3R1).
PPP3CA group activates NFATC1/NFATC3/NFATC4 by dephosphorylation.
NFATC1/NFATC3/NFATC4 induces expression of IL2.
CANX indirectly activates Calcium cation.
IL2RG activates JAK1/JAK3.
JAK1/JAK3 activates STAT5B/102185866 [STAT5A] by phosphorylation.
STAT5B/102185866 [STAT5A] induces expression of IL2.
B2M/102168547 [B2M] binds 102172138 [MHC1] group (102172138 [MHC1], 102180584 [MHC1], 102188814 [MHC1], 102181202 [MHC1], 108633459 [MHC1], 108633460 [MHC1], 102183314 [MHC1], 102176782 [MHC1], 102170045 [MHC1], 102168905 [MHC1], 102169753 [MHC1], 102185917 [MHC1], 102181347 [MHC1], 108633505 [MHC1], 102175817 [MHC1], 102171703 [MHC1]).
FDPS indirectly activates HRAS/KRAS/NRAS.
CDKN2B inhibits the complex of CDK4 + CCND1/CCND2/CCND3.
The complex of CDK4 + CCND1/CCND2/CCND3 phosphorylates RB1.
RB1 dissociates from E2F1/E2F2/E2F3.
MAD1L1 activates the complex of BUB1B + MAD2L1 + BUB3.
MAD2L1 inhibits CDC20.
BUB1B inhibits JUN.
JUN induces expression of MMP7.
ANAPC1 group (ANAPC1, ANAPC2, CDC27, ANAPC4, ANAPC5, CDC16, ANAPC7, CDC23, ANAPC10, ANAPC11, CDC26, ANAPC13, ANAPC15, ANAPC16) inhibits PTTG1 and CCNB2 by ubiquitination.
PTTG1 inhibits ESPL1.
ATM/ATR activates CHEK1/CHEK2 by phosphorylation.
CHEK1/CHEK2 activates TP53 by phosphorylation.
TP53 induces expression of CDKN1A.
CDKN1A inhibits the complex of CCNA1 group (CCNA1, CCNA2, CCNE2, CCNE1) + CDK2.
The complex of CCNA1 group + CDK2 phosphorylates RB1.
108636541 [CDKN2A] inhibits the complex of CDK4 + CCND1/CCND2/CCND3.
TNF activates TNFRSF1A.
TNFRSF1A indirectly activates MAP3K1 and MAP3K3.
MAP3K3 activates the complex of IKBKB + IKBKG + CHUK by phosphorylation.
The complex of IKBKB + IKBKG + CHUK phosphorylates NFKBIA.
NFKBIA dissociates from NFKB1/RELA.
NFKB1/RELA induces expression of IL2, IL2RA, IL15, IL15RA, IL6, CSF2, LTA, BCL2L1/102183607 [BCL2L1] and XIAP.
MAP3K1 activates MAP2K4 by phosphorylation.
MAP2K4 activates MAPK10/MAPK9/MAPK8 by phosphorylation.
MAPK10/MAPK9/MAPK8 activates JUN by phosphorylation.
IL1R1/IL1R2 indirectly activates MAP3K3.
PIK3R3 group (PIK3R3, PIK3R2, PIK3R1, PIK3CB, PIK3CA, PIK3CD) activates Phosphatidylinositol-3,4,5-trisphosphate.
Phosphatidylinositol-3,4,5-trisphosphate activates AKT1/AKT3/AKT2.
AKT1/AKT3/AKT2 indirectly activates JUN and the complex of IKBKB + IKBKG + CHUK.
DLG1 activates PTEN.
PTEN inhibits Phosphatidylinositol-3,4,5-trisphosphate.
CD3D/CD3E/CD3G indirectly activates MAP3K3.
LTBR indirectly activates MAP3K14.
MAP3K14 activates CHUK by phosphorylation.
CHUK activates RELB/NFKB2.
RELB/NFKB2 induces expression of IL2, IL2RA, IL15, IL15RA, IL6, CSF2, LTA, BCL2L1/102183607 [BCL2L1] and XIAP.
CD40 indirectly activates MAP3K14.
TNFRSF13C indirectly activates MAP3K14.
IKBKG activates CHUK.
TGFB1/TGFB2/TGFB3 activates TGFBR1/TGFBR2.
TGFBR1/TGFBR2 activates SMAD2/SMAD3 by phosphorylation.
ADCY1 group (ADCY1, ADCY2, ADCY3, ADCY4, ADCY5, ADCY6, ADCY7, ADCY8, ADCY9) activates 3',5'-Cyclic AMP.
3',5'-Cyclic AMP activates PRKACA/PRKACB.
PRKACA/PRKACB activates CREB1 group (CREB1, CREB3, CREB3L3, CREB3L4, CREB3L1, CREB3L2, ATF2, ATF4, CREB5, ATF6B) by phosphorylation.
CREB1 group induces expression of CCND1.
NFYB induces expression of 102180664 [MHC2] group (102180664 [MHC2], 102179937 [MHC2], 102187356 [MHC2], 102190745 [MHC2], 102188267 [MHC2], 102188986 [MHC2], 102187998 [MHC2], 102186727 [MHC2], 106503481 [MHC2], 102186442 [MHC2], 102189356 [MHC2], CAHI-DQA2).
The complex of SRF + ELK4 group (ELK4, ELK1, SPI1, ETS1, ETS2) induces expression of FOS, EGR1, FOSL1 and EGR2.
TCF3 induces expression of POLB, LCK, BAX and CDKN2C.
MYC induces expression of TERT.

[Genes]
SLC2A1 (102174800): solute carrier family 2, facilitated glucose transporter member 1 [K07299]
NRP1 (102175037): neuropilin-1 isoform X1 [K06724]
MYC (102171262): myc proto-oncogene protein [K04377]
TRRAP (102170659): transformation/transcription domain-associated protein isoform X1 [K08874]
KAT5 (100861366): histone acetyltransferase KAT5 isoform X1 [K11304; EC 2.3.1.48]
CCND2 (102180657): G1/S-specific cyclin-D2 [K10151]
ITGAL (102172115): integrin alpha-L precursor [K05718]
ITGB2 (100861185): integrin beta-2 precursor [K06464]
ICAM1 (102181113): intercellular adhesion molecule 1 [K06490]
HRAS (102186668): GTPase HRas isoform X1 [K02833]
KRAS (102172519): GTPase KRas isoform X1 [K07827]
NRAS (102187180): GTPase NRas [K07828]
MAP2K1 (102190520): dual specificity mitogen-activated protein kinase kinase 1 isoform X4 [K04368; EC 2.7.12.2]
MAP2K2 (102175285): dual specificity mitogen-activated protein kinase kinase 2 [K04369; EC 2.7.12.2]
MAPK1 (102186040): mitogen-activated protein kinase 1 [K04371; EC 2.7.11.24]
MAPK3 (102188824): mitogen-activated protein kinase 3 [K04371; EC 2.7.11.24]
CD4 (102170124): T-cell surface glycoprotein CD4 [K06454]
TLN2 (102175583): talin-2 isoform X1 [K06271]
TLN1 (102179669): talin-1 isoform X1 [K06271]
RANBP3 (102191605): ran-binding protein 3 isoform X1 [K15304]
102172451: GTP-binding nuclear protein Ran-like [K07936]
108637516: GTP-binding nuclear protein Ran-like [K07936]
RAN (102176450): GTP-binding nuclear protein Ran [K07936]
102171837: GTP-binding nuclear protein Ran-like [K07936]
108635911: GTP-binding nuclear protein Ran-like [K07936]
XPO1 (102171795): exportin-1 isoform X1 [K14290]
CALR (102185733): calreticulin [K08057]
CANX (102173831): calnexin [K08054]
PPP3CA (102176770): serine/threonine-protein phosphatase 2B catalytic subunit alpha isoform isoform X1 [K04348; EC 3.1.3.16]
PPP3CC (102179767): serine/threonine-protein phosphatase 2B catalytic subunit gamma isoform isoform X1 [K04348; EC 3.1.3.16]
PPP3CB (102184033): serine/threonine-protein phosphatase 2B catalytic subunit beta isoform isoform X1 [K04348; EC 3.1.3.16]
PPP3R2 (102177339): calcineurin subunit B type 2 [K06268]
PPP3R1 (102182602): calcineurin subunit B type 1 isoform X1 [K06268]
NFATC1 (102188180): nuclear factor of activated T-cells, cytoplasmic 1 isoform X1 [K04446]
NFATC3 (102180958): nuclear factor of activated T-cells, cytoplasmic 3 isoform X1 [K17333]
NFATC4 (102184725): nuclear factor of activated T-cells, cytoplasmic 4 [K17334]
IL2RG (102169656): cytokine receptor common subunit gamma [K05070]
JAK1 (102182846): tyrosine-protein kinase JAK1 [K11217; EC 2.7.10.2]
JAK3 (102171504): tyrosine-protein kinase JAK3 [K11218; EC 2.7.10.2]
102185866: signal transducer and activator of transcription 5A [K11223]
STAT5B (102176415): signal transducer and activator of transcription 5B isoform X1 [K11224]
IL2 (102183089): interleukin-2 precursor [K05429]
102172138: MHC class I antigen [K06751]
102180584: MHC class I antigen [K06751]
102188814: MHC class I antigen [K06751]
102181202: MHC class I antigen [K06751]
108633459: MHC class I antigen [K06751]
108633460: MHC class I antigen [K06751]
102183314: MHC class I antigen [K06751]
102176782: MHC class I antigen [K06751]
102170045: MHC class I antigen [K06751]
102168905: MHC class I antigen [K06751]
102169753: MHC class I antigen [K06751]
102185917: MHC class I antigen [K06751]
102181347: MHC class I antigen [K06751]
108633505: MHC class I antigen [K06751]
102175817: MHC class I antigen [K06751]
102171703: MHC class I antigen [K06751]
B2M (102168267): beta-2-microglobulin [K08055]
102168547: beta-2-microglobulin [K08055]
FDPS (102186540): farnesyl pyrophosphate synthase isoform X1 [K00787; EC 2.5.1.1, 2.5.1.10]
VDAC1 (102173290): voltage-dependent anion-selective channel protein 1 [K05862]
SLC25A5 (102173075): ADP/ATP translocase 2 [K05863]
102178813: solute carrier family 25 (mitochondrial adenine nucleotide translocator), member 4/5/6/31 [K05863]
SLC25A31 (102176546): ADP/ATP translocase 4 [K05863]
SLC25A4 (100861351): ADP/ATP translocase 1 [K05863]
VDAC2 (102169457): voltage-dependent anion-selective channel protein 2 [K15040]
VDAC3 (102176666): voltage-dependent anion-selective channel protein 3 isoform X1 [K15041]
TSPO (102191504): translocator protein isoform X1 [K05770]
TSPO2 (102172774): LOW QUALITY PROTEIN: translocator protein 2 [K05770]
VAC14 (102172568): protein VAC14 homolog [K15305]
RANBP1 (102169615): ran-specific GTPase-activating protein [K15306]
MAD1L1 (102170846): mitotic spindle assembly checkpoint protein MAD1 [K06679]
MAD2L1 (102191505): mitotic spindle assembly checkpoint protein MAD2A [K02537]
BUB1B (102176047): mitotic checkpoint serine/threonine-protein kinase BUB1 beta [K06637; EC 2.7.11.1]
BUB3 (102178035): mitotic checkpoint protein BUB3 isoform X1 [K02180]
ANAPC1 (102170324): anaphase-promoting complex subunit 1 isoform X1 [K03348]
ANAPC2 (102181216): anaphase-promoting complex subunit 2 isoform X1 [K03349]
CDC27 (102170548): cell division cycle protein 27 homolog isoform X5 [K03350]
ANAPC4 (102183223): anaphase-promoting complex subunit 4 [K03351]
ANAPC5 (102172567): anaphase-promoting complex subunit 5 [K03352]
CDC16 (102178285): cell division cycle protein 16 homolog [K03353]
ANAPC7 (102175608): anaphase-promoting complex subunit 7 [K03354]
CDC23 (102186684): cell division cycle protein 23 homolog [K03355]
ANAPC10 (102177553): anaphase-promoting complex subunit 10 isoform X1 [K03357]
ANAPC11 (102169049): anaphase-promoting complex subunit 11 [K03358]
CDC26 (102170786): anaphase-promoting complex subunit CDC26 [K03359]
ANAPC13 (102170094): anaphase-promoting complex subunit 13 [K12456]
ANAPC15 (102172283): anaphase-promoting complex subunit 15 isoform X1 [K25228]
ANAPC16 (102175744): anaphase-promoting complex subunit 16 [K25229]
CDC20 (102171483): cell division cycle protein 20 homolog [K03363]
PTTG1 (102183062): securin isoform X1 [K06635]
ESPL1 (102177959): separin isoform X2 [K02365; EC 3.4.22.49]
CCNB2 (102179856): G2/mitotic-specific cyclin-B2 [K21770]
CDKN2B (102172895): cyclin-dependent kinase 4 inhibitor B [K04685]
108636541: cyclin-dependent kinase inhibitor 2A [K06621]
CDK4 (102171306): cyclin-dependent kinase 4 [K02089; EC 2.7.11.22]
CCND1 (102169650): G1/S-specific cyclin-D1 [K04503]
CCND3 (102190470): G1/S-specific cyclin-D3 isoform X1 [K10152]
CDKN1A (102179898): cyclin-dependent kinase inhibitor 1 [K06625]
CCNA1 (102176051): cyclin-A1 [K06627]
CCNA2 (102190390): cyclin-A2 [K06627]
CCNE2 (102185672): G1/S-specific cyclin-E2 [K06626]
CCNE1 (102184185): G1/S-specific cyclin-E1 [K06626]
CDK2 (100860751): cyclin-dependent kinase 2 [K02206; EC 2.7.11.22]
RB1 (102183886): retinoblastoma-associated protein [K06618]
E2F1 (102173018): transcription factor E2F1 [K17454]
E2F2 (102186169): transcription factor E2F2 [K09389]
E2F3 (102169535): transcription factor E2F3 isoform X1 [K06620]
ATM (102190803): serine-protein kinase ATM isoform X1 [K04728; EC 2.7.11.1]
ATR (102178489): serine/threonine-protein kinase ATR [K06640; EC 2.7.11.1]
CHEK1 (102184881): serine/threonine-protein kinase Chk1 isoform X1 [K02216; EC 2.7.11.1]
CHEK2 (102184180): serine/threonine-protein kinase Chk2 isoform X1 [K06641; EC 2.7.11.1]
TP53 (102169621): cellular tumor antigen p53 [K04451]
PIK3R3 (102179343): phosphatidylinositol 3-kinase regulatory subunit gamma [K02649]
PIK3R2 (102170135): phosphatidylinositol 3-kinase regulatory subunit beta isoform X1 [K02649]
PIK3R1 (102188710): phosphatidylinositol 3-kinase regulatory subunit alpha isoform X1 [K02649]
PIK3CB (102185042): phosphatidylinositol 4,5-bisphosphate 3-kinase catalytic subunit beta isoform [K00922; EC 2.7.1.153]
PIK3CA (102168391): phosphatidylinositol 4,5-bisphosphate 3-kinase catalytic subunit alpha isoform [K00922; EC 2.7.1.153]
PIK3CD (102177551): phosphatidylinositol 4,5-bisphosphate 3-kinase catalytic subunit delta isoform isoform X1 [K00922; EC 2.7.1.153]
AKT1 (100860904): RAC-alpha serine/threonine-protein kinase [K04456; EC 2.7.11.1]
AKT3 (102174051): RAC-gamma serine/threonine-protein kinase isoform X1 [K04456; EC 2.7.11.1]
AKT2 (102187521): RAC-beta serine/threonine-protein kinase [K04456; EC 2.7.11.1]
DLG1 (102178485): disks large homolog 1 isoform X3 [K12076]
PTEN (102185891): phosphatidylinositol 3,4,5-trisphosphate 3-phosphatase and dual-specificity protein phosphatase PTEN isoform X2 [K01110; EC 3.1.3.16, 3.1.3.48, 3.1.3.67]
TNF (100861232): tumor necrosis factor [K03156]
TNFRSF1A (102190310): tumor necrosis factor receptor superfamily member 1A [K03158]
MAP3K1 (102187530): mitogen-activated protein kinase kinase kinase 1 isoform X2 [K04416; EC 2.7.11.25]
MAP2K4 (102175799): dual specificity mitogen-activated protein kinase kinase 4 isoform X1 [K04430; EC 2.7.12.2]
MAPK10 (102182774): mitogen-activated protein kinase 10 isoform X1 [K04440; EC 2.7.11.24]
MAPK9 (102170408): mitogen-activated protein kinase 9 isoform X1 [K04440; EC 2.7.11.24]
MAPK8 (100861087): mitogen-activated protein kinase 8 isoform X1 [K04440; EC 2.7.11.24]
JUN (102185423): transcription factor AP-1 [K04448]
MMP7 (102173210): matrilysin [K01397; EC 3.4.24.23]
IL1R1 (102187231): interleukin-1 receptor type 1 [K04386]
IL1R2 (102186601): interleukin-1 receptor type 2 isoform X1 [K04387]
CD3D (102191154): T-cell surface glycoprotein CD3 delta chain [K06450]
CD3E (102190711): T-cell surface glycoprotein CD3 epsilon chain [K06451]
CD3G (102191440): T-cell surface glycoprotein CD3 gamma chain [K06452]
MAP3K3 (102173036): mitogen-activated protein kinase kinase kinase 3 isoform X1 [K04421; EC 2.7.11.25]
CHUK (102181262): inhibitor of nuclear factor kappa-B kinase subunit alpha isoform X1 [K04467; EC 2.7.11.10]
IKBKB (102177406): inhibitor of nuclear factor kappa-B kinase subunit beta isoform X1 [K07209; EC 2.7.11.10]
IKBKG (102171591): NF-kappa-B essential modulator isoform X1 [K07210]
NFKBIA (102169137): NF-kappa-B inhibitor alpha [K04734]
NFKB1 (102175660): nuclear factor NF-kappa-B p105 subunit isoform X1 [K02580]
RELA (102174096): transcription factor p65 [K04735]
GPS2 (102189430): G protein pathway suppressor 2 isoform X1 [K15307]
LTBR (102189744): tumor necrosis factor receptor superfamily member 3 precursor [K03159]
CD40 (102183249): tumor necrosis factor receptor superfamily member 5 isoform X1 [K03160]
TNFRSF13C (102189290): tumor necrosis factor receptor superfamily member 13C [K05151]
MAP3K14 (102189617): mitogen-activated protein kinase kinase kinase 14 [K04466; EC 2.7.11.25]
RELB (102171147): transcription factor RelB isoform X1 [K09253]
NFKB2 (102191581): nuclear factor NF-kappa-B p100 subunit isoform X1 [K04469]
ZFP36 (102183627): tristetraprolin [K15308]
IL2RA (102170059): interleukin-2 receptor subunit alpha [K05068]
IL15 (102180957): interleukin-15 [K05433]
IL15RA (102171722): interleukin-15 receptor subunit alpha isoform X1 [K05074]
IL6 (100860785): interleukin-6 precursor [K05405]
CSF2 (100861208): granulocyte-macrophage colony-stimulating factor precursor [K05427]
LTA (102180548): lymphotoxin-alpha [K05468]
BCL2L1 (102180684): bcl-2-like protein 1 [K04570]
102183607: bcl-2-like protein 1 [K04570]
XIAP (102170035): E3 ubiquitin-protein ligase XIAP [K04725; EC 2.3.2.27]
TGFB1 (102191364): transforming growth factor beta-1 proprotein precursor [K13375]
TGFB2 (100861228): transforming growth factor beta-2 isoform X1 [K13376]
TGFB3 (102189962): transforming growth factor beta-3 [K13377]
TGFBR1 (102187767): TGF-beta receptor type-1 isoform X1 [K04674; EC 2.7.11.30]
TGFBR2 (100861300): LOW QUALITY PROTEIN: TGF-beta receptor type-2 [K04388; EC 2.7.11.30]
SMAD2 (102188455): mothers against decapentaplegic homolog 2 isoform X1 [K04500]
SMAD3 (102169293): mothers against decapentaplegic homolog 3 isoform X1 [K23605]
SMAD4 (100861019): mothers against decapentaplegic homolog 4 isoform X1 [K04501]
ADCY1 (102180724): adenylate cyclase type 1 isoform X1 [K08041; EC 4.6.1.1]
ADCY2 (102171922): adenylate cyclase type 2 [K08042; EC 4.6.1.1]
ADCY3 (102169019): adenylate cyclase type 3 [K08043; EC 4.6.1.1]
ADCY4 (102185469): adenylate cyclase type 4 isoform X1 [K08044; EC 4.6.1.1]
ADCY5 (102189798): adenylate cyclase type 5 [K08045; EC 4.6.1.1]
ADCY6 (102169557): adenylate cyclase type 6 [K08046; EC 4.6.1.1]
ADCY7 (102185858): adenylate cyclase type 7 isoform X1 [K08047; EC 4.6.1.1]
ADCY8 (102184919): adenylate cyclase type 8 isoform X1 [K08048; EC 4.6.1.1]
ADCY9 (102188104): adenylate cyclase type 9 [K08049; EC 4.6.1.1]
PRKACA (102173379): cAMP-dependent protein kinase catalytic subunit alpha [K04345; EC 2.7.11.11]
PRKACB (102168790): cAMP-dependent protein kinase catalytic subunit beta isoform X1 [K04345; EC 2.7.11.11]
NFYB (102182108): nuclear transcription factor Y subunit beta [K08065]
102180664: MHC class II antigen [K06752]
102179937: MHC class II antigen [K06752]
102187356: MHC class II antigen [K06752]
102190745: MHC class II antigen [K06752]
102188267: MHC class II antigen [K06752]
102188986: MHC class II antigen [K06752]
102187998: MHC class II antigen [K06752]
102186727: MHC class II antigen [K06752]
106503481: MHC class II antigen [K06752]
102186442: MHC class II antigen [K06752]
102189356: MHC class II antigen [K06752]
CAHI-DQA2 (100860813): MHC class II antigen [K06752]
SRF (102173700): serum response factor [K04378]
ELK4 (102171085): ETS domain-containing protein Elk-4 [K04376]
ELK1 (102170129): ETS domain-containing protein Elk-1 [K04375]
SPI1 (102186416): transcription factor PU.1 isoform X1 [K09438]
ETS1 (100860919): protein C-ets-1 [K02678]
ETS2 (102177477): protein C-ets-2 [K21932]
TBPL2 (102173392): TATA box-binding protein-like protein 2 [K03120]
TBPL1 (102176044): TATA box-binding protein-like protein 1 [K03120]
TBP (102182309): TATA-box-binding protein [K03120]
FOS (102171520): proto-oncogene c-Fos [K04379]
EGR1 (102188309): early growth response protein 1 [K09203]
FOSL1 (102172040): fos-related antigen 1 [K04502]
EGR2 (102174905): E3 SUMO-protein ligase EGR2 [K12496]
CREB1 (102186065): cyclic AMP-responsive element-binding protein 1 isoform X1 [K05870]
CREB3 (102180221): cyclic AMP-responsive element-binding protein 3 isoform X1 [K09048]
CREB3L3 (102174829): cyclic AMP-responsive element-binding protein 3-like protein 3 isoform X1 [K09048]
CREB3L4 (102183745): cyclic AMP-responsive element-binding protein 3-like protein 4 isoform X1 [K09048]
CREB3L1 (102183893): cyclic AMP-responsive element-binding protein 3-like protein 1 [K09048]
CREB3L2 (102170199): cyclic AMP-responsive element-binding protein 3-like protein 2 [K09048]
ATF2 (102180634): LOW QUALITY PROTEIN: cyclic AMP-dependent transcription factor ATF-2 [K04450]
ATF4 (102185072): cyclic AMP-dependent transcription factor ATF-4 [K04374]
CREB5 (102190378): cyclic AMP-responsive element-binding protein 5 isoform X1 [K09047]
ATF6B (102171671): cyclic AMP-dependent transcription factor ATF-6 beta isoform X1 [K09049]
CRTC1 (106502271): CREB-regulated transcription coactivator 1 isoform X1 [K15309]
CRTC2 (102180907): CREB-regulated transcription coactivator 2 isoform X1 [K16333]
CRTC3 (102172203): CREB-regulated transcription coactivator 3 isoform X1 [K16334]
CREBBP (102187824): CREB-binding protein [K04498; EC 2.3.1.48]
EP300 (102187383): histone acetyltransferase p300 isoform X1 [K04498; EC 2.3.1.48]
KAT2B (102184382): LOW QUALITY PROTEIN: histone acetyltransferase KAT2B [K06062; EC 2.3.1.48]
KAT2A (102184470): histone acetyltransferase KAT2A isoform X1 [K06062; EC 2.3.1.48]
TCF3 (102168820): transcription factor E2-alpha isoform X1 [K09063]
POLB (102177689): DNA polymerase beta isoform X1 [K02330; EC 2.7.7.7, 4.2.99.-]
LCK (102171746): tyrosine-protein kinase Lck [K05856; EC 2.7.10.2]
BAX (100846984): apoptosis regulator BAX isoform X3 [K02159]
CDKN2C (102169723): cyclin-dependent kinase 4 inhibitor C [K06622]
TERT (102187716): telomerase reverse transcriptase [K11126; EC 2.7.7.49]
MSX2 (100861257): msh homeobox 2 [K09341]
MSX1 (102190677): homeobox protein MSX-1 [K09341]
MSX2 (102169797): homeobox protein MSX-2 [K09341]
108634012: LOW QUALITY PROTEIN: homeobox protein MSX-3-like [K09341]

[Compounds on the reference map, across all species]
Hydrogen peroxide; Calcium cation; Potassium cation; 3',5'-Cyclic AMP; Phosphatidylinositol-3,4,5-trisphosphate

Name of this pathway: Human T-cell leukemia virus 1 infection - Capra hircus (goat)
KEGG pathway chx05166
Class: Human Diseases > Infectious disease: viral

Human T-cell leukemia virus type 1 (HTLV-1) is a pathogenic retrovirus that is associated with adult T-cell leukemia/lymphoma (ATL). It is also strongly implicated in non-neoplastic chronic inflammatory diseases such as HTLV-1-associated myelopathy/tropical spastic paraparesis (HAM/TSP). Expression of Tax, a viral regulatory protein is critical to the pathogenesis. Tax is a transcriptional co-factor that interfere several signaling pathways related to anti-apoptosis or cell proliferation. The modulation of the signaling by Tax involve its binding to transcription factors like CREB/ATF, NF-kappa B, and SRF.

[Related pathways]
Nucleocytoplasmic transport; MAPK signaling pathway; NF-kappa B signaling pathway; Cell cycle; p53 signaling pathway; PI3K-Akt signaling pathway; Apoptosis; TGF-beta signaling pathway; Antigen processing and presentation; T cell receptor signaling pathway; TNF signaling pathway

[References]
Matsuoka M and Jeang KT. Human T-cell leukaemia virus type 1 (HTLV-1) infectivity and cellular transformation. Nat Rev Cancer 7:270-80 (2007) doi:10.1038/nrc2111
Grassmann R et al. Molecular mechanisms of cellular transformation by HTLV-1 Tax. Oncogene 24:5976-85 (2005) doi:10.1038/sj.onc.1208978
Boxus M et al. The HTLV-1 Tax interactome. Retrovirology 5:76 (2008) doi:10.1186/1742-4690-5-76
Jones KS et al. Molecular aspects of HTLV-1 entry: functional domains of the HTLV-1 surface subunit (SU) and their relationships to the entry receptors. Viruses 3:794-810 (2011) doi:10.3390/v3060794
Ghez D et al. Current concepts regarding the HTLV-1 receptor complex. Retrovirology 7:99 (2010) doi:10.1186/1742-4690-7-99
Sinet F. Complex splicing in the human T-cell leukemia virus (HTLV) family of retroviruses: a number of proteins play a key role in the establishment and maintenance of viral infection. BioSciences Master Reviews, July 2013
Sattentau Q. Avoiding the void: cell-to-cell spread of human viruses. Nat Rev Microbiol 6:815-26 (2008) doi:10.1038/nrmicro1972
Vicente-Manzanares M and Sanchez-Madrid F. Role of the cytoskeleton during leukocyte responses. Nat Rev Immunol 4:110-22 (2004) doi:10.1038/nri1268
Dutartre H et al. Cell-Free versus Cell-to-Cell Infection by Human Immunodeficiency Virus Type 1 and Human T-Lymphotropic Virus Type 1: Exploring the Link among Viral Source, Viral Trafficking, and Viral Replication. J Virol 90:7607-17 (2016) doi:10.1128/JVI.00407-16
Awasthi S et al. A human T-cell lymphotropic virus type 1 enhancer of Myc transforming potential stabilizes Myc-TIP60 transcriptional interactions. Mol Cell Biol 25:6178-98 (2005) doi:10.1128/MCB.25.14.6178-6198.2005
Edwards D et al. Orf-I and orf-II-encoded proteins in HTLV-1 infection and persistence. Viruses 3:861-85 (2011) doi:10.3390/v3060861
Nakano K and Watanabe T. HTLV-1 Rex Tunes the Cellular Environment Favorable for Viral Replication. Viruses 8:58 (2016) doi:10.3390/v8030058
Shida H. Role of Nucleocytoplasmic RNA Transport during the Life Cycle of Retroviruses. Front Microbiol 3:179 (2012) doi:10.3389/fmicb.2012.00179
Bai XT and Nicot C. Overview on HTLV-1 p12, p8, p30, p13: accomplices in persistent infection and viral pathogenesis. Front Microbiol 3:400 (2012) doi:10.3389/fmicb.2012.00400
Taylor JM and Nicot C. HTLV-1 and apoptosis: role in cellular transformation and recent advances in therapeutic approaches. Apoptosis 13:733-47 (2008) doi:10.1007/s10495-008-0208-7
D'Agostino DM et al. The human T-cell leukemia virus type 1 p13II protein: effects on mitochondrial function and cell growth. Cell Death Differ 12 Suppl 1:905-15 (2005) doi:10.1038/sj.cdd.4401576
Silic-Benussi M et al. HTLV-1 p13, a small protein with a busy agenda. Mol Aspects Med 31:350-8 (2010) doi:10.1016/j.mam.2010.03.001
Fuentes-Gonzalez AM et al. The modulation of apoptosis by oncogenic viruses. Virol J 10:182 (2013) doi:10.1186/1743-422X-10-182
Qu Z and Xiao G. Human T-cell lymphotropic virus: a model of NF-kappaB-associated tumorigenesis. Viruses 3:714-49 (2011) doi:10.3390/v3060714
Saggioro D. Anti-apoptotic effect of Tax: an NF-kappaB path or a CREB way? Viruses 3:1001-14 (2011) doi:10.3390/v3071001
Harhaj EW and Harhaj NS. Mechanisms of persistent NF-kappaB activation by HTLV-I tax. IUBMB Life 57:83-91 (2005) doi:10.1080/15216540500078715
Sun SC and Yamaoka S. Activation of NF-kappaB by HTLV-I and implications for cell transformation. Oncogene 24:5952-64 (2005) doi:10.1038/sj.onc.1208969
Geleziunas R et al. Human T-cell leukemia virus type 1 Tax induction of NF-kappaB involves activation of the IkappaB kinase alpha (IKKalpha) and IKKbeta cellular kinases. Mol Cell Biol 18:5157-65 (1998) PMID:9710600
Nakachi S et al. Human T-cell leukemia virus type 1 tax transactivates the matrix metalloproteinase 7 gene via JunD/AP-1 signaling. Biochim Biophys Acta 1813:731-41 (2011) doi:10.1016/j.bbamcr.2011.02.002
James CD and Roberts S. Viral Interactions with PDZ Domain-Containing Proteins-An Oncogenic Trait? Pathogens 5:E8 (2016) doi:10.3390/pathogens5010008
Cherian MA et al. Akt Pathway Activation by Human T-cell Leukemia Virus Type 1 Tax Oncoprotein. J Biol Chem 290:26270-81 (2015) doi:10.1074/jbc.M115.684746
Mori N et al. Human T-cell leukemia virus type I oncoprotein Tax represses Smad-dependent transforming growth factor beta signaling through interaction with CREB-binding protein/p300. Blood 97:2137-44 (2001) doi:10.1182/blood.v97.7.2137
Azran I et al. Role of Tax protein in human T-cell leukemia virus type-I leukemogenicity. Retrovirology 1:20 (2004) doi:10.1186/1742-4690-1-20
Yoshida M. Multiple viral strategies of HTLV-1 for dysregulation of cell growth control. Annu Rev Immunol 19:475-96 (2001) doi:10.1146/annurev.immunol.19.1.475
Gabet AS et al. Inactivation of hTERT transcription by Tax. Oncogene 22:3734-41 (2003) doi:10.1038/sj.onc.1206468
